Organism: Vibrio celticus. Proteins placed by automatic annotation (unreviewed entries).

Sub-pathway: D-ribose 5-phosphate from D-ribulose 5-phosphate (non-oxidative stage)
Step 1 of 1: ribose-5-phosphate isomerase (EC 5.3.1.6). Genes: rpiA (VCE7224_00525, A0A1C3J9R9)
  aldehydo-D-ribose 5-phosphate = D-ribulose 5-phosphate [RHEA:14657]

Sub-pathway: D-glyceraldehyde 3-phosphate and beta-D-fructose 6-phosphate from D-ribose 5-phosphate and D-xylulose 5-phosphate (non-oxidative stage)
Step 2 of 3: transaldolase (EC 2.2.1.2). Genes: tal (VCE7224_01765, A0A1C3JD27)
  D-sedoheptulose 7-phosphate + D-glyceraldehyde 3-phosphate = D-erythrose 4-phosphate + beta-D-fructose 6-phosphate [RHEA:17053]

Sub-pathway: D-ribulose 5-phosphate from D-glucose 6-phosphate (oxidative stage)
Step 1 of 3: glucose-6-phosphate dehydrogenase (NADP(+)) (EC 1.1.1.49); glucose-6-phosphate dehydrogenase [NAD(P)(+)] (EC 1.1.1.363). Genes: zwf (VCE7224_03225, A0A1C3JH48)
  D-glucose 6-phosphate + NADP(+) = 6-phospho-D-glucono-1,5-lactone + NADPH + H(+) [RHEA:15841]
Step 2 of 3: 6-phosphogluconolactonase (EC 3.1.1.31). Genes: pgl_2 (VCE7224_03224, A0A1C3JHF9)
  6-phospho-D-glucono-1,5-lactone + H2O = 6-phospho-D-gluconate + H(+) [RHEA:12556]
Step 3 of 3: phosphogluconate dehydrogenase (NADP(+)-dependent, decarboxylating) (EC 1.1.1.44). Genes: gndA (VCE7224_03223, A0A1C3JH50)
  6-phospho-D-gluconate + NADP(+) = D-ribulose 5-phosphate + CO2 + NADPH [RHEA:10116]

Pathway: pentose phosphate pathway (carbohydrate degradation) in Vibrio celticus.
